One subsystem of EMBL GEMs Xiangella phaseoli CGMCC 4 7038, a genome-scale metabolic model of Xiangella phaseoli CGMCC 4 7038: 12 reactions and 3 genes.
The model file names no subsystems; reactions are grouped by the subsystem or pathway that their identifiers have in BiGG, VMH, KEGG or MetaCyc, so a group may be only a fragment of its pathway.

reaction | equation | compartment | EC | gene rule | PMID
FASm220 | 3 H+ + (S)-Methylmalonyl-CoA + 2 NADPH + Arachidic acid => CO2 + CoA + H2O + 2 NADP+ + Methyl behenic acid | cytosol | - | WP_092380221.1 | -
FASm240 | 3 H+ + (S)-Methylmalonyl-CoA + 2 NADPH + Methyl behenic acid => CO2 + CoA + H2O + 2 NADP+ + Dimethyl lignoceric acid | cytosol | - | WP_092380221.1 | -
FASm260 | 3 H+ + (S)-Methylmalonyl-CoA + 2 NADPH + Dimethyl lignoceric acid => CO2 + CoA + H2O + 2 NADP+ + Tri-methyl hexacosanoate | cytosol | - | WP_092380221.1 | -
FASm280 | 3 H+ + (S)-Methylmalonyl-CoA + 2 NADPH + Tri-methyl hexacosanoate => CO2 + CoA + H2O + 2 NADP+ + Tetra-methyl octacosanoate | cytosol | - | WP_092380221.1 | -
PDIMAS | 2 H+ + 2 Tetra-methyl octacosanoate + Phthiocerol A => 2 H2O + Phthiocerol dimycocerosate A (Mtb) | cytosol | - | - | -
ARACHTA | Acyl carrier protein + Arachidyl coenzyme A <=> CoA + Eicosanoyl-ACP (n-C20:0) | cytosol | - | - | -
PREPTHS | 14 H+ + 2 Malonyl-CoA + 2 (S)-Methylmalonyl-CoA + 10 NADPH + Eicosanoyl-ACP (n-C20:0) => 2 CO2 + 4 CoA + 5 H2O + 10 NADP+ + Phthiocerol precursor bound ACP | cytosol | - | - | -
PREPHACPH | H2O + Phthiocerol precursor bound ACP => Acyl carrier protein + H+ + Phthiocerol precursor | cytosol | - | WP_092379686.1 | -
PREPTTA | Acyl carrier protein + Phthiocerol precursor bound coenzyme A <=> CoA + Phthiocerol precursor bound ACP | cytosol | - | - | -
FACOALPREPH | ATP + CoA + Phthiocerol precursor => AMP + Diphosphate + Phthiocerol precursor bound coenzyme A | cytosol | - | WP_092381142.1 | -
PHTHDLS | H+ + Phthiocerol precursor => CO2 + Phthiodolone | cytosol | - | - | -
PHTHS | S-Adenosyl-L-methionine + NADPH + Phthiodolone => S-Adenosyl-L-homocysteine + NADP+ + Phthiocerol A | cytosol | - | - | -

Subsystem: Membrane Metabolism